UMP biosynthesis via de novo pathway in Pantoea deleyi

Class: Pyrimidine metabolism. Proteins placed by automatic annotation (unreviewed entries).

Sub-pathway: (S)-dihydroorotate from bicarbonate
Step 1 of 3: carbamoyl-phosphate synthase (glutamine-hydrolyzing) (EC 6.3.5.5); glutaminase (EC 3.5.1.2). Genes: carA (FJW01_08710, A0A506QC70)
  hydrogencarbonate + L-glutamine + 2 ATP + H2O = carbamoyl phosphate + L-glutamate + 2 ADP + phosphate + 2 H(+) [RHEA:18633]
  L-glutamine + H2O = L-glutamate + NH4(+) [RHEA:15889]
Step 1 of 3: carbamoyl-phosphate synthase (glutamine-hydrolyzing) (EC 6.3.5.5); carbamoyl-phosphate synthase (ammonia) (EC 6.3.4.16). Genes: carB (FJW01_08705, A0A506QAQ4)
  hydrogencarbonate + L-glutamine + 2 ATP + H2O = carbamoyl phosphate + L-glutamate + 2 ADP + phosphate + 2 H(+) [RHEA:18633]
  hydrogencarbonate + NH4(+) + 2 ATP = carbamoyl phosphate + 2 ADP + phosphate + 2 H(+) [RHEA:18029]
Step 2 of 3: aspartate carbamoyltransferase (EC 2.1.3.2). Genes: pyrB (FJW01_02755, A0A506QQA6)
  carbamoyl phosphate + L-aspartate = N-carbamoyl-L-aspartate + phosphate + H(+) [RHEA:20013]
Step 3 of 3: dihydroorotase (EC 3.5.2.3). Genes: pyrC (FJW01_14085, A0A506Q907)
  (S)-dihydroorotate + H2O = N-carbamoyl-L-aspartate + H(+) [RHEA:24296]

Sub-pathway: orotate from (S)-dihydroorotate (quinone route)
Step 1 of 1: dihydroorotate dehydrogenase (quinone) (EC 1.3.5.2). Genes: pyrD (FJW01_13605, A0A506Q3Q8)
  (S)-dihydroorotate + a quinone = orotate + a quinol [RHEA:30187]

Sub-pathway: UMP from orotate
Step 1 of 2: orotate phosphoribosyltransferase (EC 2.4.2.10). Genes: pyrE (FJW01_07830, A0A506QCC6)
  orotidine 5'-phosphate + diphosphate = orotate + 5-phospho-alpha-D-ribose 1-diphosphate [RHEA:10380]
Step 2 of 2: orotidine-5'-phosphate decarboxylase (EC 4.1.1.23). Genes: pyrF (FJW01_16025, A0A506Q3I6)
  orotidine 5'-phosphate + H(+) = UMP + CO2 [RHEA:11596]
